1,6-anhydro-N-acetylmuramate degradation in Acinetobacter halotolerans

Class: Amino-sugar metabolism. Proteins placed by automatic annotation (unreviewed entries).

Member: anhydro-N-acetylmuramic acid kinase (EC 2.7.1.170). Genes: anmK (EXE30_15055, A0A4V2DAL4)
  1,6-anhydro-N-acetyl-beta-muramate + ATP + H2O = N-acetyl-D-muramate 6-phosphate + ADP + H(+) [RHEA:24952]
